ACVRL1
Organism: Macaca mulatta

Ligands in cell-cell communication lists:
1. BMP10: listed by ConnectomeDB2025; inferred from the human pair; PMID 17068149, 22718755, 32238803
2. BMP6: listed by ConnectomeDB2025; inferred from the human pair; PMID 10504300
3. GDF2: listed by ConnectomeDB2025; inferred from the human pair; PMID 15851468, 17068149, 17311849, 19956691, 22718755, 23029472, 32238803
4. GDF9: listed by ConnectomeDB2025; inferred from the human pair; PMID 14684852
5. TGFB1: listed by ConnectomeDB2025; inferred from the human pair; PMID 10716993
6. TGFB3: listed by ConnectomeDB2025; inferred from the human pair; PMID 10187774